Organism: Limosilactobacillus reuteri sub reuteri DSM 20016, genome GCF_000016825.1 (Bacilli); 16 of 20 orthologous groups of one pathway present.

- PurF, Glutamine phosphoribosylpyrophosphate amidotransferase (COG0034; EC 2.4.2.14): LREU_RS00710 (WP_003669725.1, 484 aa)
- PurD, Phosphoribosylamine-glycine ligase (COG0151; EC 6.3.4.13): LREU_RS00730 (WP_003669731.1, 419 aa)
- PurN, Folate-dependent phosphoribosylglycinamide formyltransferase (COG0299; EC 2.1.2.2): LREU_RS00720 (WP_003669728.1, 190 aa)
- PurL1, Phosphoribosylformylglycinamidine (FGAM) synthase, synthetase domain (COG0046; EC 6.3.5.3): LREU_RS00705 (WP_003669724.1, 742 aa)
- PurL2, Phosphoribosylformylglycinamidine (FGAM) synthase, glutamine amidotransferase domain (COG0047; EC 6.3.5.3): LREU_RS00700 (WP_003669722.1, 226 aa)
- PurS, Phosphoribosylformylglycinamidine (FGAM) synthase, PurS subunit (COG1828; EC 6.3.5.3): LREU_RS00695 (WP_011953374.1, 82 aa)
- PurM, Phosphoribosylaminoimidazole (AIR) synthetase (COG0150; EC 6.3.3.1): LREU_RS00715 (WP_003669727.1, 345 aa)
- PurK, Phosphoribosylaminoimidazole carboxylase (NCAIR synthetase) (COG0026; EC 6.3.4.18): LREU_RS00680 (WP_003669715.1, 384 aa), LREU_RS07590 (WP_003668764.1, 377 aa)
- PurE, Phosphoribosylcarboxyaminoimidazole (NCAIR) mutase (COG0041; EC 5.4.99.18): LREU_RS00675 (WP_003665424.1, 161 aa)
- PurC, Phosphoribosylaminoimidazole-succinocarboxamide (SAICAR) synthase (COG0152; EC 6.3.2.6): LREU_RS00690 (WP_003669718.1, 239 aa)
- PurB, Adenylosuccinate lyase (COG0015; EC 4.3.2.2): LREU_RS00685 (WP_003669716.1, 431 aa)
- PurH, Phosphoribosylaminoimidazolecarboxamide formyltransferase (AICAR transformylase) (COG0138; EC 2.1.2.3): LREU_RS00725 (WP_003669729.1, 512 aa)
- PurA, Adenylosuccinate synthase (COG0104; EC 6.3.4.4): LREU_RS00355 (WP_003669597.1, 432 aa)
- GuaB, IMP dehydrogenase/GMP reductase (COG0516; EC 1.1.1.205): LREU_RS00350 (WP_003669595.1, 324 aa), LREU_RS00590 (WP_003669685.1, 380 aa)
- GuaA1, GMP synthase, glutamine amidotransferase domain (COG0518; EC 6.3.5.2): LREU_RS08455 (WP_011953557.1, 517 aa), LREU_RS09845 (WP_003669410.1, 223 aa)
- GuaA2, GMP synthase, PP-ATPase domain/subunit (COG0519; EC 6.3.5.2): LREU_RS08455 (WP_011953557.1, 517 aa)
Not found in this genome: PurT (COG0027), PurU (COG0788), PurP (COG1759), PurO (COG3363)

Pathway or system: Purine biosynthesis.
